Pathway: Lipoic acid metabolism - Pseudomonas oryzihabitans PRS08-11306
KEGG pathway ppsl00785
Organism: Pseudomonas oryzihabitans PRS08-11306 (Prokaryotes > Bacteria > other Gammaproteobacteria > Pseudomonas)
Derived from the reference map by orthology, which does not show that the pathway is active here.
Class: Metabolism > Metabolism of cofactors and vitamins

## Pyruvate oxidation, pyruvate => acetyl-CoA (module M00307, complete in this genome)
1) Pyruvate + Thiamin diphosphate => 2-(alpha-Hydroxyethyl)thiamine diphosphate. Pyruvate + Thiamin diphosphate <=> 2-(alpha-Hydroxyethyl)thiamine diphosphate + CO2 (R00014, EC 1.2.4.1). Catalysed by pyruvate dehydrogenase E1 component: BJP27_18905.
2) 2-(alpha-Hydroxyethyl)thiamine diphosphate + Enzyme N6-(lipoyl)lysine <=> [Dihydrolipoyllysine-residue acetyltransferase] S-acetyldihydrolipoyllysine + Thiamin diphosphate (R03270, EC 1.2.4.1). Catalysed by pyruvate dehydrogenase E1 component: BJP27_18905.
3) [Dihydrolipoyllysine-residue acetyltransferase] S-acetyldihydrolipoyllysine => Acetyl-CoA + Enzyme N6-(dihydrolipoyl)lysine. Acetyl-CoA + Enzyme N6-(dihydrolipoyl)lysine <=> CoA + [Dihydrolipoyllysine-residue acetyltransferase] S-acetyldihydrolipoyllysine (R02569, EC 2.3.1.12). Catalysed by pyruvate dehydrogenase E2 component (dihydrolipoyllysine-residue acetyltransferase): BJP27_03305, BJP27_18900.
Alternative to steps 1-3: Pyruvate => Acetyl-CoA. Pyruvate + CoA + NAD+ <=> Acetyl-CoA + CO2 + NADH + H+ (R00209, EC 1.2.1.104). Catalysed by pyruvate dehydrogenase E1 component: BJP27_18905; dihydrolipoyl dehydrogenase: BJP27_00265, BJP27_10185, BJP27_21790; pyruvate dehydrogenase E2 component (dihydrolipoyllysine-residue acetyltransferase): BJP27_03305, BJP27_18900.
4) Enzyme N6-(dihydrolipoyl)lysine <=> Enzyme N6-(lipoyl)lysine. Enzyme N6-(dihydrolipoyl)lysine + NAD+ <=> Enzyme N6-(lipoyl)lysine + NADH + H+ (R07618, EC 1.8.1.4). Catalysed by dihydrolipoyl dehydrogenase: BJP27_00265, BJP27_10185, BJP27_21790.

## Lipoic acid biosynthesis, plants and bacteria, octanoyl-ACP => dihydrolipoyl-E2/H (module M00881, complete in this genome)
1) Octanoyl-[acp] => [Lipoyl-carrier protein E2]-N6-octanoyl-L-lysine. Octanoyl-[acp] + Lipoyl-carrier protein E2 <=> [Lipoyl-carrier protein E2]-N6-octanoyl-L-lysine + Acyl-carrier protein (R12427, EC 2.3.1.181). Catalysed by lipoyl(octanoyl) transferase: BJP27_19975.
2) [Lipoyl-carrier protein E2]-N6-octanoyl-L-lysine => Enzyme N6-(dihydrolipoyl)lysine. [Lipoyl-carrier protein E2]-N6-octanoyl-L-lysine + [Fe-S] cluster scaffold protein carrying a [4Fe-4S]2+ cluster + 2 S-Adenosyl-L-methionine + 2 Reduced [2Fe-2S] ferredoxin + 8 H+ <=> Enzyme N6-(dihydrolipoyl)lysine + [Fe-S] cluster scaffold protein + 2 Hydrogen sulfide + 4 Fe2+ + 2 L-Methionine + 2 5'-Deoxyadenosine + 2 Oxidized [2Fe-2S] ferredoxin (R12423, EC 2.8.1.8). Catalysed by lipoyl synthase: BJP27_19980.
3) From the substrate of step 1: Octanoyl-[acp] => [Glycine cleavage system H]-N6-octanoyl-L-lysine. Octanoyl-[acp] + Glycine cleavage system H <=> [Glycine cleavage system H]-N6-octanoyl-L-lysine + Acyl-carrier protein (R12428, EC 2.3.1.181). Catalysed by lipoyl(octanoyl) transferase: BJP27_19975.
4) [Glycine cleavage system H]-N6-octanoyl-L-lysine => Dihydrolipoylprotein. [Glycine cleavage system H]-N6-octanoyl-L-lysine + [Fe-S] cluster scaffold protein carrying a [4Fe-4S]2+ cluster + 2 S-Adenosyl-L-methionine + 2 Reduced [2Fe-2S] ferredoxin + 8 H+ <=> Dihydrolipoylprotein + [Fe-S] cluster scaffold protein + 2 Hydrogen sulfide + 4 Fe2+ + 2 L-Methionine + 2 5'-Deoxyadenosine + 2 Oxidized [2Fe-2S] ferredoxin (R12424, EC 2.8.1.8). Catalysed by lipoyl synthase: BJP27_19980.

## Glycine cleavage system (module M00621, complete in this genome)
1) Glycine + Lipoylprotein <=> [Protein]-S8-aminomethyldihydrolipoyllysine + CO2 (R03425, EC 1.4.4.2). Catalysed by glycine cleavage system P protein (glycine dehydrogenase): BJP27_13375.
2) [Protein]-S8-aminomethyldihydrolipoyllysine + Tetrahydrofolate <=> Dihydrolipoylprotein + 5,10-Methylenetetrahydrofolate + Ammonia (R04125, EC 2.1.2.10). Catalysed by glycine cleavage system T protein (aminomethyltransferase): gcvT (BJP27_13370).
3) Dihydrolipoylprotein <=> Lipoylprotein. Dihydrolipoylprotein + NAD+ <=> Lipoylprotein + NADH + H+ (R03815, EC 1.8.1.4). Catalysed by dihydrolipoyl dehydrogenase: BJP27_00265, BJP27_10185, BJP27_21790.
4) From the substrate of step 2: Glycine + Tetrahydrofolate => Ammonia + 5,10-Methylenetetrahydrofolate. Glycine + Tetrahydrofolate + NAD+ <=> 5,10-Methylenetetrahydrofolate + Ammonia + CO2 + NADH + H+ (R01221, EC 1.4.1.27). Catalysed by glycine cleavage system P protein (glycine dehydrogenase): BJP27_13375; dihydrolipoyl dehydrogenase: BJP27_00265, BJP27_10185, BJP27_21790; glycine cleavage system T protein (aminomethyltransferase): gcvT; glycine cleavage system H protein: BJP27_12220, BJP27_13380.

## Further reactions
Links Enzyme N6-(dihydrolipoyl)lysine + 2-Methylpropanoyl-CoA and [Dihydrolipoyllysine-residue (2-methylpropanoyl)transferase] S-(2-methylpropanoyl)dihydrolipoyllysine. 2-Methylpropanoyl-CoA + Enzyme N6-(dihydrolipoyl)lysine <=> CoA + [Dihydrolipoyllysine-residue (2-methylpropanoyl)transferase] S-(2-methylpropanoyl)dihydrolipoyllysine (R02662, EC 2.3.1.168). Catalysed by 2-oxoisovalerate dehydrogenase E2 component (dihydrolipoyl transacylase): BJP27_00270.
Links Enzyme N6-(dihydrolipoyl)lysine + (S)-2-Methylbutanoyl-CoA and [Dihydrolipoyllysine-residue (2-methylpropanoyl)transferase] S-(2-methylbutanoyl)dihydrolipoyllysine. (S)-2-Methylbutanoyl-CoA + Enzyme N6-(dihydrolipoyl)lysine <=> CoA + [Dihydrolipoyllysine-residue (2-methylpropanoyl)transferase] S-(2-methylbutanoyl)dihydrolipoyllysine (R03174, EC 2.3.1.168). Catalysed by 2-oxoisovalerate dehydrogenase E2 component (dihydrolipoyl transacylase): BJP27_00270.
Links Enzyme N6-(dihydrolipoyl)lysine + 3-Methylbutanoyl-CoA and [Dihydrolipoyllysine-residue (2-methylpropanoyl)transferase] S-(3-methylbutanoyl)dihydrolipoyllysine. 3-Methylbutanoyl-CoA + Enzyme N6-(dihydrolipoyl)lysine <=> CoA + [Dihydrolipoyllysine-residue (2-methylpropanoyl)transferase] S-(3-methylbutanoyl)dihydrolipoyllysine (R04097, EC 2.3.1.168). Catalysed by 2-oxoisovalerate dehydrogenase E2 component (dihydrolipoyl transacylase): BJP27_00270.
2-Oxoglutarate + Thiamin diphosphate => 3-Carboxy-1-hydroxypropyl-ThPP. 2-Oxoglutarate + Thiamin diphosphate <=> 3-Carboxy-1-hydroxypropyl-ThPP + CO2 (R00621, EC 1.2.4.2). Catalysed by 2-oxoglutarate dehydrogenase E1 component: BJP27_21780.
3-Carboxy-1-hydroxypropyl-ThPP + Enzyme N6-(lipoyl)lysine <=> [Dihydrolipoyllysine-residue succinyltransferase] S-succinyldihydrolipoyllysine + Thiamin diphosphate (R03316, EC 1.2.4.2). Catalysed by 2-oxoglutarate dehydrogenase E1 component: BJP27_21780.
Links Thiamin diphosphate + 3-Methyl-2-oxobutanoic acid and 2-Methyl-1-hydroxypropyl-ThPP. 3-Methyl-2-oxobutanoic acid + Thiamin diphosphate <=> 2-Methyl-1-hydroxypropyl-ThPP + CO2 (R07599, EC 1.2.4.4). Catalysed by 2-oxoisovalerate dehydrogenase E1 component subunit alpha: BJP27_00280; 2-oxoisovalerate dehydrogenase E1 component subunit beta: BJP27_00275.
Links 2-Methyl-1-hydroxypropyl-ThPP + Enzyme N6-(lipoyl)lysine and Thiamin diphosphate + [Dihydrolipoyllysine-residue (2-methylpropanoyl)transferase] S-(2-methylpropanoyl)dihydrolipoyllysine. 2-Methyl-1-hydroxypropyl-ThPP + Enzyme N6-(lipoyl)lysine <=> [Dihydrolipoyllysine-residue (2-methylpropanoyl)transferase] S-(2-methylpropanoyl)dihydrolipoyllysine + Thiamin diphosphate (R07600, EC 1.2.4.4). Catalysed by 2-oxoisovalerate dehydrogenase E1 component subunit alpha: BJP27_00280; 2-oxoisovalerate dehydrogenase E1 component subunit beta: BJP27_00275.
Links Thiamin diphosphate + 4-Methyl-2-oxopentanoate and 3-Methyl-1-hydroxybutyl-ThPP. 4-Methyl-2-oxopentanoate + Thiamin diphosphate <=> 3-Methyl-1-hydroxybutyl-ThPP + CO2 (R07601, EC 1.2.4.4). Catalysed by 2-oxoisovalerate dehydrogenase E1 component subunit alpha: BJP27_00280; 2-oxoisovalerate dehydrogenase E1 component subunit beta: BJP27_00275.
Links 3-Methyl-1-hydroxybutyl-ThPP + Enzyme N6-(lipoyl)lysine and Thiamin diphosphate + [Dihydrolipoyllysine-residue (2-methylpropanoyl)transferase] S-(3-methylbutanoyl)dihydrolipoyllysine. 3-Methyl-1-hydroxybutyl-ThPP + Enzyme N6-(lipoyl)lysine <=> [Dihydrolipoyllysine-residue (2-methylpropanoyl)transferase] S-(3-methylbutanoyl)dihydrolipoyllysine + Thiamin diphosphate (R07602, EC 1.2.4.4). Catalysed by 2-oxoisovalerate dehydrogenase E1 component subunit alpha: BJP27_00280; 2-oxoisovalerate dehydrogenase E1 component subunit beta: BJP27_00275.
Links Thiamin diphosphate + (S)-3-Methyl-2-oxopentanoic acid and 2-Methyl-1-hydroxybutyl-ThPP. (S)-3-Methyl-2-oxopentanoic acid + Thiamin diphosphate <=> 2-Methyl-1-hydroxybutyl-ThPP + CO2 (R07603, EC 1.2.4.4). Catalysed by 2-oxoisovalerate dehydrogenase E1 component subunit alpha: BJP27_00280; 2-oxoisovalerate dehydrogenase E1 component subunit beta: BJP27_00275.
Links 2-Methyl-1-hydroxybutyl-ThPP + Enzyme N6-(lipoyl)lysine and Thiamin diphosphate + [Dihydrolipoyllysine-residue (2-methylpropanoyl)transferase] S-(2-methylbutanoyl)dihydrolipoyllysine. 2-Methyl-1-hydroxybutyl-ThPP + Enzyme N6-(lipoyl)lysine <=> [Dihydrolipoyllysine-residue (2-methylpropanoyl)transferase] S-(2-methylbutanoyl)dihydrolipoyllysine + Thiamin diphosphate (R07604, EC 1.2.4.4). Catalysed by 2-oxoisovalerate dehydrogenase E1 component subunit alpha: BJP27_00280; 2-oxoisovalerate dehydrogenase E1 component subunit beta: BJP27_00275.
[Dihydrolipoyllysine-residue succinyltransferase] S-glutaryldihydrolipoyllysine => Enzyme N6-(dihydrolipoyl)lysine + Glutaryl-CoA. Glutaryl-CoA + Enzyme N6-(dihydrolipoyl)lysine <=> CoA + [Dihydrolipoyllysine-residue succinyltransferase] S-glutaryldihydrolipoyllysine (R02571, EC 2.3.1.61). Catalysed by 2-oxoglutarate dehydrogenase E2 component (dihydrolipoamide succinyltransferase): BJP27_21785.
[Dihydrolipoyllysine-residue succinyltransferase] S-succinyldihydrolipoyllysine => Succinyl-CoA + Enzyme N6-(dihydrolipoyl)lysine. Succinyl-CoA + Enzyme N6-(dihydrolipoyl)lysine <=> CoA + [Dihydrolipoyllysine-residue succinyltransferase] S-succinyldihydrolipoyllysine (R02570, EC 2.3.1.61). Catalysed by 2-oxoglutarate dehydrogenase E2 component (dihydrolipoamide succinyltransferase): BJP27_21785.

## Modules complete in this genome
Glycine cleavage system (M00621)
Pyruvate oxidation, pyruvate => acetyl-CoA (M00307)
Lipoic acid biosynthesis, plants and bacteria, octanoyl-ACP => dihydrolipoyl-E2/H (M00881)
